One subsystem of EMBL GEMs Nonlabens marinus S1 08, a genome-scale metabolic model of Nonlabens marinus S1 08: 3 reactions and 1 gene.
The model file names no subsystems; reactions are grouped by the subsystem or pathway that their identifiers have in BiGG, VMH, KEGG or MetaCyc, so a group may be only a fragment of its pathway.

1. Mevalonate kinase  utp, EC 2.7.1.36
   UTP + R Mevalonate → H+ + UDP + R 5 Phosphomevalonate  (cytosol)

2. Phosphomevalonate kinase, EC 2.7.4.2
   ATP + R 5 Phosphomevalonate → ADP + R 5 Diphosphomevalonate  (cytosol)

3. Diphosphomevalonate decarboxylase, EC 4.1.1.33
   ATP + R 5 Diphosphomevalonate → ADP + CO2 + Isopentenyl diphosphate + Phosphate  (cytosol)
   Genes: WP_052476804.1

Subsystem: Sterol Biosynthesis